Organism: Mycetohabitans rhizoxinica HKI 454, genome GCF_000198775.1 (Betaproteobacteria); 1 of 46 orthologous groups of one pathway present.

- Csa3, CRISPR-associated protein Csa3, CARF domain (COG3415): RBRH_RS06880 (WP_232509278.1, 480 aa)
Not found in this genome: Cas3 (COG1203), Csm5 (COG1332), Cmr4 (COG1336), Csm3 (COG1337), Cas2 (COG1343), Cas10 (COG1353), Cmr1 (COG1367), Csm2 (COG1421), Cas4 (COG1468), Csx1 (COG1517), Cas1 (COG1518), Csm4 (COG1567), Cas6 (COG1583), Cmr6 (COG1604), Cas5 (COG1688), Cmr3 (COG1769), Cas7 (COG1857), Cas3 (COG2254), Cmr5 (COG3337), Cas9 (COG3513), Cas7 (COG3649), Csm6 (COG4006), Cas4 (COG4343), Cas6a (COG5551), Cas10d (COG5930), Cas12a (COG5931), Cas3f (COG5932), Cas5f (COG5933), Cas6e (COG5934), Cas6f (COG5935), Cas7f (COG5936), Cas8a4 (COG5937), Cas8b1 (COG5938), Cas8b2 (COG5939), Cas8b3 (COG5940), Cas8c (COG5941), Cas8e (COG5942), Cas8f (COG5943), Cas8g1 (COG5944), Csb1gr7 (COG5945), Csb5gr5 (COG5946), Csc1gr5 (COG5947), Csc2gr7 (COG5948), Cse2gr11 (COG5949), Csx10gr5 (COG5950)

Pathway or system: CRISPR-Cas system.
